Protein lipoylation via endogenous pathway in Paramormyrops kingsleyae

Class: Protein modification. Proteins placed by automatic annotation (unreviewed entries).

Sub-pathway: protein N(6)-(lipoyl)lysine from octanoyl-[acyl-carrier-protein]
Step 1 of 2: lipoyl(octanoyl) transferase (EC 2.3.1.181). Genes: ENSPKIG00000018486.1 (A0A3B3QZL2)
  octanoyl-[ACP] + L-lysyl-[protein] = N(6)-octanoyl-L-lysyl-[protein] + holo-[ACP] + H(+) [RHEA:17665]
Step 2 of 2: lipoyl synthase (EC 2.8.1.8). Genes: LIAS (A0A3B3RM18)
  [[Fe-S] cluster scaffold protein carrying a second [4Fe-4S](2+) cluster] + N(6)-octanoyl-L-lysyl-[protein] + 2 oxidized [2Fe-2S]-[ferredoxin] + 2 S-adenosyl-L-methionine + 4 H(+) = [[Fe-S] cluster scaffold protein] + N(6)-[(R)-dihydrolipoyl]-L-lysyl-[protein] + 4 Fe(3+) + 2 hydrogen sulfide + 2 5'-deoxyadenosine + 2 L-methionine + 2 reduced [2Fe-2S]-[ferredoxin] [RHEA:16585]
